Organism: Carica papaya
Source: PapayaCyc enzyme list, placed on PMN pathways by enzyme name (computationally predicted pathway/genome database)

Steps:
1. H+ + pyruvate + D-glyceraldehyde 3-phosphate => 1-deoxy-D-xylulose 5-phosphate + CO2 (EC 2.2.1.7)
   enzyme: 1-deoxy-D-xylulose-5-phosphate synthase, encoded by EVM.TU.SUPERCONTIG_91.36, EVM.TU.SUPERCONTIG_55.8, EVM.TU.SUPERCONTIG_16.90
2. 1-deoxy-D-xylulose 5-phosphate + NADPH + H+ => 2-C-methyl-D-erythritol 4-phosphate + NADP+ (EC 1.1.1.267)
   enzyme: 1-deoxy-D-xylulose 5-phosphate reductoisomerase, encoded by EVM.TU.SUPERCONTIG_76.64
3. H+ + 2-C-methyl-D-erythritol 4-phosphate + CTP => 4-(cytidine 5'-diphospho)-2-C-methyl-D-erythritol + diphosphate (EC 2.7.7.60)
   enzyme: 2-C-methyl-D-erythritol 4-phosphate cytidylyltransferase, encoded by EVM.TU.SUPERCONTIG_173.2
4. 4-(cytidine 5'-diphospho)-2-C-methyl-D-erythritol + ATP => H+ + 2-phospho-4-(cytidine 5'-diphospho)-2-C-methyl-D-erythritol + ADP (EC 2.7.1.148)
   no enzyme is linked to this step in the database
5. 2-phospho-4-(cytidine 5'-diphospho)-2-C-methyl-D-erythritol => 2-C-methyl-D-erythritol-2,4-cyclodiphosphate + CMP (EC 4.6.1.12)
   enzyme: 2-C-methyl-D-erythritol 2,4-cyclodiphosphate synthase, encoded by EVM.TU.SUPERCONTIG_631.3
6. 2-C-methyl-D-erythritol-2,4-cyclodiphosphate + a reduced flavodoxin => (E)-4-hydroxy-3-methylbut-2-en-1-yl diphosphate + an oxidized flavodoxin + H2O + H+ (EC 1.17.7.3)
   no enzyme is linked to this step in the database
7. (E)-4-hydroxy-3-methylbut-2-en-1-yl diphosphate + 2 reduced ferredoxin [iron-sulfur] cluster + 2 H+ => 3-methylbut-3-en-1-yl diphosphate + 2 oxidized ferredoxin [iron-sulfur] cluster + H2O (EC 1.17.7.4)
   enzyme: isopentenyl-diphosphate:NAD(P)+ oxidoreductase, encoded by EVM.TU.SUPERCONTIG_62.104
8. 3-methylbut-3-en-1-yl diphosphate <=> prenyl diphosphate (EC 5.3.3.2)
   enzyme: isopentenyl-diphosphate Delta-isomerase, encoded by EVM.TU.SUPERCONTIG_1105.3
9. (E)-4-hydroxy-3-methylbut-2-en-1-yl diphosphate + 2 reduced ferredoxin [iron-sulfur] cluster + 2 H+ => prenyl diphosphate + 2 oxidized ferredoxin [iron-sulfur] cluster + H2O (EC 1.17.7.4)
   enzyme: dimethylallyl-diphosphate:NAD(P)+ oxidoreductase, encoded by EVM.TU.SUPERCONTIG_62.104
   follows step 6

Genes (8): EVM.TU.SUPERCONTIG_91.36, EVM.TU.SUPERCONTIG_55.8, EVM.TU.SUPERCONTIG_16.90, EVM.TU.SUPERCONTIG_76.64, EVM.TU.SUPERCONTIG_173.2, EVM.TU.SUPERCONTIG_631.3, EVM.TU.SUPERCONTIG_62.104, EVM.TU.SUPERCONTIG_1105.3

This is the pathway methylerythritol phosphate pathway I

Identifier: NONMEVIPP-PWY
Synonyms: nonmevalonate isopentenyl diphosphate biosynthesis; methylerythritol phosphate degradation; MEP degradation; deoxyxylulose phosphate pathway; DOXP pathway; Rohmer pathway; isopentenyl diphosphate biosynthesis -- mevalonate-independent; nonmevalonate isoprenoid pathway; MEP pathway
Pathway class: Methylerythritol Phosphate Pathways
Part of: superpathway of geranylgeranyl diphosphate biosynthesis II (via MEP)
Linked pathways: 3-methylbut-3-en-1-yl diphosphate -> geranyl diphosphate biosynthesis -> Polyprenyl Biosynthesis; prenyl diphosphate -> geranyl diphosphate biosynthesis; D-glyceraldehyde 3-phosphate -> Glycolysis; pyruvate -> Glycolysis
Evidence in the reference record: experimental

Summary (from the reference record of this pathway):
General Information: The biosynthesis of isopentenyl diphosphate (IPP) occurs via two distinct routes: the mevalonate pathway I (MVA pathway) and the methylerythritol phosphate pathway I (MEP pathway, this pathway). In the former, IPP is synthesized from the condensation of three acetyl-CoA molecules; in contrast, in the MEP pathway IPP is synthesized via the condensation of pyruvate and D-glyceraldehyde 3-phosphate. For many years, the MVA pathway was considered to be the sole source of IPP in all living organisms, however, several inconsistencies led to the discovery of the MEP pathway in bacteria and plants. In plants the MVA pathway is located in the cytosol whilst the MEP pathway is found in plastids. In addition to the plastids of plants, the MEP pathway is present in many bacteria. However, it is not present in mammals.
